IMP biosynthesis via de novo pathway in Kingella negevensis

Class: Purine metabolism. Proteins placed by automatic annotation (unreviewed entries).

Sub-pathway: 5-amino-1-(5-phospho-D-ribosyl)imidazole-4-carboxamide from 5-amino-1-(5-phospho-D-ribosyl)imidazole-4-carboxylate
Step 2 of 2: adenylosuccinate lyase (EC 4.3.2.2). Genes: purB (KEBURONENSIS_01247, A0A238HEW2)
  (2S)-2-[5-amino-1-(5-phospho-beta-D-ribosyl)imidazole-4-carboxamido]succinate = 5-amino-1-(5-phospho-beta-D-ribosyl)imidazole-4-carboxamide + fumarate [RHEA:23920]
  N(6)-(1,2-dicarboxyethyl)-AMP = fumarate + AMP [RHEA:16853]
